Pyruvate metabolism - Stieleria bergensis SV_7m_r
KEGG pathway sber00620
Organism: Stieleria bergensis SV_7m_r (Prokaryotes > Bacteria > Planctomycetota > Pirellulales)
Projected from a reference pathway through KEGG orthologs, so not all of it need apply to this organism.
Only part of this genome's gene assignments is listed here.
Class: Metabolism > Carbohydrate metabolism

[Reactions]
Enzyme N6-(dihydrolipoyl)lysine <=> Enzyme N6-(lipoyl)lysine. Enzyme N6-(dihydrolipoyl)lysine + NAD+ <=> Enzyme N6-(lipoyl)lysine + NADH + H+ (R07618, EC 1.8.1.4). Catalysed by dihydrolipoyl dehydrogenase: lpdA (SV7mr_40810), lpd (SV7mr_45080).
Acetyl-CoA <=> Acetyl phosphate. Acetyl-CoA + Orthophosphate <=> CoA + Acetyl phosphate (R00230, EC 2.3.1.8). Catalysed by putative phosphotransacetylase: pduL (SV7mr_42450).
Phosphoenolpyruvate => Pyruvate. ATP + Pyruvate <=> ADP + Phosphoenolpyruvate (R00200, EC 2.7.1.40). Catalysed by pyruvate kinase: pykF (SV7mr_01720).
Acetate <=> Acetyl adenylate. ATP + Acetate <=> Diphosphate + Acetyl adenylate (R00316, EC 6.2.1.1). Catalysed by acetyl-CoA synthetase: acsA (SV7mr_32190).
Acetyl adenylate <=> Acetyl-CoA. Acetyl adenylate + CoA <=> AMP + Acetyl-CoA (R00236, EC 6.2.1.1). Catalysed by acetyl-CoA synthetase: acsA.
Pyruvate => Oxaloacetate. ATP + Pyruvate + HCO3- <=> ADP + Orthophosphate + Oxaloacetate (R00344, EC 6.4.1.1). Catalysed by pyruvate carboxylase: cfiB (SV7mr_32520).
Phosphoenolpyruvate => Pyruvate. Nucleoside triphosphate + Pyruvate <=> NDP + Phosphoenolpyruvate (R02320, EC 2.7.1.40). Catalysed by pyruvate kinase: pykF.
(S)-Malate <=> Fumarate. (S)-Malate <=> Fumarate + H2O (R01082, EC 4.2.1.2). Catalysed by fumarate hydratase, class II: fumC (SV7mr_16970).
